# Protein homeostasis > protein quality control > ribosome-associated chaperone activities

Organism: Oryza sativa ssp. indica
Source: MapMan bin assignment (PLAZA 5.0)

Protein homeostasis > protein quality control > ribosome-associated chaperone activities > NAC chaperone heterodimer (6):
OsR498G0305141300.01, OsR498G0510704100.01, OsR498G0305101800.01, OsR498G0101828700.01, OsR498G0307374300.01, OsR498G0102667300.01

Protein homeostasis > protein quality control > ribosome-associated chaperone activities > co-chaperone (Jjj1) (1):
- OsR498G1221672300.01

Protein homeostasis > protein quality control > ribosome-associated chaperone activities > co-chaperone (ZRF) (1):
OsR498G0408381200.01

Identifier: 19.1.2
Parent bin: Protein homeostasis > protein quality control
Child terms with annotated genes: Protein homeostasis > protein quality control > ribosome-associated chaperone activities > NAC chaperone heterodimer (6); Protein homeostasis > protein quality control > ribosome-associated chaperone activities > co-chaperone (Jjj1) (1); Protein homeostasis > protein quality control > ribosome-associated chaperone activities > co-chaperone (ZRF) (1)
